Organism: Erythranthe guttata

Inferred computationally, by protein orthology, from the curated rice pathway; names of forms and residue numbers follow that pathway's proteins.

Steps (the source gives no order):

Step 1: (22alpha)-hydroxy-campest-4-en-3-one+NADPH->(22alpha)-hydroxy-5alpha-campestan-3-one+NADP+
Equation: (22alpha)-hydroxy-campest-4-en-3-one + NADPH + H+ => (22alpha)-hydroxy-5alpha-campestan-3-one + NADP+
Location: cytosol
Catalyst: 3-oxo-5-alpha-steroid 4-dehydrogenase, 3-oxo-5-alpha-steroid 4-dehydrogenase activity (EC 1.3.99.5)
Where:
  (22alpha)-hydroxy-campest-4-en-3-one = (22S)-22-hydroxycampest-4-en-3-one
  (22alpha)-hydroxy-5alpha-campestan-3-one = (5alpha,22S,24R)-22-hydroxyergostan-3-one
  3-oxo-5-alpha-steroid 4-dehydrogenase = any of Migut.J00229.1, Migut.F01507.1, Migut.H02258.1, Homologues of 3-oxo-5-alpha-steroid 4-dehydrogenase (LOC_OS07G06800.1)
  Homologues of 3-oxo-5-alpha-steroid 4-dehydrogenase (LOC_OS07G06800.1) = any of Migut.F01648.1, Migut.F01647.1, Migut.F01646.1, Migut.F01552.1

Step 2: campest-4-en-3-one+NADPH->(5alpha)-campestan-3-one+NADP+
Equation: campest-4-en-3-one + NADPH + H+ => (5alpha)-campestan-3-one + NADP+
Location: cytosol
Catalyst: Migut.J00229.1, oxidoreductase activity, acting on the CH-CH group of donors, NAD or NADP as acceptor (EC 1.3.1)

Members (7): Migut.F01507.1, Migut.F01552.1, Migut.F01646.1, Migut.F01647.1, Migut.F01648.1, Migut.H02258.1, Migut.J00229.1

Name of the pathway: Brassinosteroid biosynthesis II
Plant Reactome R-MGU-1119456; GO: brassinosteroid biosynthetic process (GO:0016132)

Part of: Hormone signaling, transport, and metabolism